# MAPK signaling pathway - fly - Anopheles funestus (African malaria mosquito)
KEGG pathway afun04013
Organism: Anopheles funestus (African malaria mosquito) (Eukaryotes > Animals > Insects > Diptera)
The steps and any description are KEGG's general ones. This genome's genes are matched to them by orthology.
Class: Environmental Information Processing > Signal transduction

Interactions and regulation (reference wiring, genes placed by orthology)
- Key: -> activation, -| inhibition, => induced expression, =| repressed expression, --- binding, -+- dissociation, ..> indirect effect, -/- lost interaction, ... state change.
- fs(1)N -> 125761449 [TRK]
- 125761449 [TRK] -> tor
- tor -> Shc; dos; 125764971 [PTPN11]
- Shc -> Sos
- Sos -> Ras85D
- Ras85D -> 125770083 [BRAF]
- 125770083 [BRAF] --- 14-3-3zeta
- 125770083 [BRAF] phosphorylates Dsor1
- Dsor1 phosphorylates rl
- rl -| 125762571 [GRO]/125768079 [GRO]; aop (phosphorylation)
- rl phosphorylates pnt
- 125762571 [GRO]/125768079 [GRO] =| tll; hkb
- 125764971 [PTPN11] -> drk; dos
- drk -> dos; Sos
- tsl -> 125761449 [TRK]
- vn -> Egfr
- Egfr -> Shc; dos
- 125762507 [KEK1] -| Egfr
- vap -| Ras85D
- 125768108 [KRN] -> Egfr
- boss -| sev
- sev -> drk; dos; 125764971 [PTPN11]
- RasGAP1 -| Ras85D
- mts dephosphorylates ksr and 125770083 [BRAF]
- ksr --- 14-3-3zeta
- msk -> rl
- edl -| pnt; aop
- emb -| aop
- sina --- ebi
- sina -> eff/125761775 [UBE2D]
- eff/125761775 [UBE2D] -| ttk (ubiquitination)
- Src64B phosphorylates Dok
- Dok -> Shark
- Shark ..> msn
- msn phosphorylates slpr and Tak1
- msn --- Traf6
- Traf6 --- Tak1
- Tak1 phosphorylates 125774751 [MAP2K7] and 125764337 [MAP2K4]
- 125764337 [MAP2K4] phosphorylates 125763501 [JNK]/125763505 [JNK]
- 125763501 [JNK]/125763505 [JNK] phosphorylates Jra
- 125763501 [JNK]/125763505 [JNK] -| aop (phosphorylation)
- aop =| chic; puc
- puc -| 125763501 [JNK]/125763505 [JNK] (dephosphorylation)
- Jra --- kay
- 125774751 [MAP2K7] phosphorylates 125763501 [JNK]/125763505 [JNK]
- slpr phosphorylates 125774751 [MAP2K7]
- 125775160 [TEC] phosphorylates Dok
- raw -| the complex of Jra + kay
- the complex of Jra + kay => chic; puc
- wgn -> Traf6
- RhoL group (RhoL, Rac1, Mtl, 125772069 [RAC1]) -> msn; slpr
- alph -| slpr; Tak1 (dephosphorylation)
- Cka --- 125763501 [JNK]/125763505 [JNK]; 125774751 [MAP2K7]; Jra; kay
- CYLD -> Traf6
- Mekk1 phosphorylates lic
- lic phosphorylates 125767060 [P38]
- 125767060 [P38] phosphorylates Mef2
- 125767060 [P38] => bi (indirect effect)
- Mef2 => Sod2
- Ask1 phosphorylates lic
- Tak1 phosphorylates lic
- slpr phosphorylates lic
- tkv ..> 125767060 [P38]

Genes
- tsl (125765810): torso-like protein [K12377]
- 125761449: protein trunk [K20226]
- fs(1)N (125762216): uncharacterized protein LOC125762216 [K20228]
- tor (125767723): tyrosine-protein kinase receptor torso isoform X1 [K12378; EC 2.7.10.1]
- vn (125768550): protein vein [K16690]
- 125768108: uncharacterized protein LOC125768108 [K16691]
- Egfr (125766577): epidermal growth factor receptor isoform X1 [K04361; EC 2.7.10.1]
- 125762507: amphoterin-induced protein 2-like [K20230]
- boss (125766538): protein bride of sevenless [K04623]
- sev (125771666): protein sevenless isoform X1 [K05088; EC 2.7.10.1]
- Shc (125767495): SHC-transforming protein 4 [K06279]
- drk (125770322): growth factor receptor-bound protein 2 [K04364]
- dos (125768004): protein daughter of sevenless [K20231]
- 125764971: tyrosine-protein phosphatase corkscrew-like isoform X1 [K07293; EC 3.1.3.48]
- Sos (125763893): protein son of sevenless isoform X1 [K03099]
- Ras85D (125764357): GTPase HRas [K07827]
- vap (125774675): ras GTPase-activating protein 1 [K04352]
- RasGAP1 (125765768): GTPase-activating protein [K12380]
- 125770083: raf homolog serine/threonine-protein kinase Raf [K04365; EC 2.7.11.1]
- 14-3-3zeta (125770835): 14-3-3 protein zeta isoform X1 [K16197]
- mts (125766657): serine/threonine-protein phosphatase PP2A [K04382; EC 3.1.3.16]
- ave (125772304): protein aveugle [K28209]
- ksr (125762354): kinase suppressor of Ras 1 [K18529; EC 2.7.11.1]
- Dsor1 (125762868): dual specificity mitogen-activated protein kinase kinase dSOR1 [K04368; EC 2.7.12.2]
- rl (125763949): mitogen-activated protein kinase ERK-A [K04371; EC 2.7.11.24]
- msk (125771277): importin-7 [K20223]
- tll (125764275): protein tailless [K08545]
- 125762571: protein groucho-like isoform X1 [K04497]
- 125768079: protein groucho-like [K04497]
- hkb (125760493): early growth response protein 1 [K12379]
- pnt (125774622): ETS-like protein pointed isoform X1 [K02678]
- aop (125763398): ets DNA-binding protein pokkuri isoform X1 [K03211]
- edl (125772250): ETS homologous factor [K20232]
- emb (125766111): exportin-1 [K14290]
- ttk (125762764): protein tramtrack, beta isoform isoform X1 [K09237]
- sina (125770700): E3 ubiquitin-protein ligase sina [K04506; EC 2.3.2.27]
- ebi (125761558): F-box-like/WD repeat-containing protein TBL1X [K04508]
- 125761775: ubiquitin-conjugating enzyme E2 2-like [K06689; EC 2.3.2.23]
- eff (125763467): ubiquitin-conjugating enzyme E2-17 kDa [K06689; EC 2.3.2.23]
- wgn (125771538): tumor necrosis factor receptor superfamily member wengen [K16679]
- Dok (125764225): uncharacterized protein LOC125764225 [K20234]
- Src64B (125771688): tyrosine-protein kinase Src64B [K05704; EC 2.7.10.2]
- 125775160: tyrosine-protein kinase Btk29A-like isoform X1 [K07364; EC 2.7.10.2]
- Shark (125771106): tyrosine-protein kinase Shark isoform X1 [K17512; EC 2.7.10.2]
- msn (125772034): mitogen-activated protein kinase kinase kinase kinase 4 isoform X1 [K08840; EC 2.7.11.1]
- RhoL (125765529): ras-like GTP-binding protein RhoL [K04392]
- Rac1 (125771021): ras-related protein Rac1 [K04392]
- 125772069: ras-like GTP-binding protein RhoL [K04392]
- Mtl (125774884): ras-related C3 botulinum toxin substrate 1 [K04392]
- Traf6 (125765449): TNF receptor-associated factor 6 [K03175; EC 2.3.2.27]
- CYLD (125763902): ubiquitin carboxyl-terminal hydrolase CYLD [K08601; EC 3.4.19.12]
- slpr (125760504): mitogen-activated protein kinase kinase kinase 10 isoform X1 [K04417; EC 2.7.11.25]
- Tak1 (125764695): mitogen-activated protein kinase kinase kinase 7 [K04427; EC 2.7.11.25]
- alph (125762186): protein phosphatase 1B [K04461; EC 3.1.3.16]
- 125774751: dual specificity mitogen-activated protein kinase kinase hemipterous-like isoform X1 [K04431; EC 2.7.12.2]
- 125764337: dual specificity mitogen-activated protein kinase kinase 4-like [K04430; EC 2.7.12.2]
- 125763501: stress-activated protein kinase JNK-like isoform X1 [K04440; EC 2.7.11.24]
- 125763505: stress-activated protein kinase JNK isoform X1 [K04440; EC 2.7.11.24]
- Cka (125766318): striatin isoform X1 [K17608]
- Jra (125772001): transcription factor Jra [K04448]
- kay (125775024): transcription factor kayak isoform X1 [K09031]
- raw (125774681): uncharacterized protein LOC125774681 isoform X1 [K20235]
- chic (125763663): profilin [K05759]
- puc (125760804): tyrosine-protein phosphatase vhp-1 [K20216; EC 3.1.3.16, 3.1.3.48]
- tkv (125763448): bone morphogenetic protein receptor type-1B isoform X1 [K13578; EC 2.7.11.30]
- Mekk1 (125762984): mitogen-activated protein kinase kinase kinase 4 isoform X1 [K04428; EC 2.7.11.25]
- Ask1 (125770772): mitogen-activated protein kinase kinase kinase 5 isoform X1 [K04426; EC 2.7.11.25]
- lic (125760519): dual specificity mitogen-activated protein kinase kinase 6 [K04432; EC 2.7.12.2]
- 125767060: mitogen-activated protein kinase p38b-like isoform X1 [K04441; EC 2.7.11.24]
- Duox (125775114): dual oxidase [K13411; EC 1.6.3.1, 1.11.1.-]
- bi (125768166): optomotor-blind protein isoform X1 [K10176]
- Mef2 (125768685): myocyte-specific enhancer factor 2 isoform X1 [K09260]
- Sod2 (125769679): superoxide dismutase [Mn], mitochondrial [K04564; EC 1.15.1.1]
